Coenzyme metabolism > lipoic acid biosynthesis > lipoate synthase
Arabidopsis thaliana, MapMan bin assignment (MapMan store resource 532)

Identifier: 7.15.1
Parent bin: Coenzyme metabolism > lipoic acid biosynthesis

Genes assigned to this bin (1):
- LIP1
